Mycobactin biosynthesis in Jiangella rhizosphaerae

Class: Siderophore biosynthesis. Proteins placed by automatic annotation (unreviewed entries).

Other members. Genes: DY240_25565 (A0A418KJ67), DY240_14515 (A0A418KQJ6)
